Clusters of the STRING functional association network
Organism: Pan troglodytes

Arachidonate production from DAG: DAGLA, ABHD4, ABHD6, ABHD12, DAGLB
palmitoyl-CoA hydrolase activity: THEM5, THEM4, ACOT2, SLC27A5, ACOT8, ACOT9-2, ACOT4, ACOT9, CK820_G0035115, BAAT
Thioesterase superfamily, and Acyl-CoA thioesterase, long chain: THEM5, THEM4, ACOT2, ACOT4, CK820_G0035115
Peroxisomal membrane transport, and Class I peroxisomal membrane protein import: PEX10, PEX14, SCP2, ACBD6, ACBD5, PEX16, FAR2, ABCD2, PXMP2, PEX11A, PEX12, PEX11G, MPV17L2, MPV17, PEX13, AGPS, SLC25A17, EFCC1, SLC25A36, PEX6, PEX7, PEX3, FAM185A, PEX2, FAR1, PEX1, PEX19, C6H6orf226, PEX11B, ENSPTRP00000062904, FAM185A-2, PEX5L, FAM185A-3, ABCD3, PEX5, ENSPTRP00000068866, ENSPTRP00000069449, ABCD1, ENSPTRP00000074069, PEX1-2, CLDN15-2, ZNF23, ENSPTRP00000086334, ACBD4, NMT2, GNPAT
Peroxisomal membrane transport, and Class I peroxisomal membrane protein import: PEX10, PEX14, SCP2, ACBD5, PEX16, FAR2, ABCD2, PXMP2, PEX11A, PEX12, PEX11G, MPV17L2, MPV17, PEX13, AGPS, SLC25A17, SLC25A36, PEX6, PEX7, PEX3, FAM185A, PEX2, FAR1, PEX1, PEX19, PEX11B, ENSPTRP00000062904, FAM185A-2, PEX5L, FAM185A-3, ABCD3, PEX5, ENSPTRP00000068866, ENSPTRP00000069449, ABCD1, PEX1-2, CLDN15-2, ENSPTRP00000086334, GNPAT
Peroxisomal membrane transport, and Class I peroxisomal membrane protein import: PEX10, PEX14, SCP2, ACBD5, PEX16, ABCD2, PXMP2, PEX11A, PEX12, PEX11G, MPV17L2, MPV17, PEX13, SLC25A17, PEX6, PEX7, PEX3, FAM185A, PEX2, PEX1, PEX19, PEX11B, ENSPTRP00000062904, FAM185A-2, PEX5L, FAM185A-3, ABCD3, PEX5, ENSPTRP00000068866, ENSPTRP00000069449, ABCD1, PEX1-2, CLDN15-2, ENSPTRP00000086334
Peroxisomal membrane transport, and Regulation of peroxisome size: PEX10, PEX14, SCP2, ACBD5, PEX16, ABCD2, PXMP2, PEX11A, PEX12, PEX11G, PEX13, SLC25A17, PEX6, PEX7, PEX3, FAM185A, PEX2, PEX1, PEX19, PEX11B, ENSPTRP00000062904, FAM185A-2, PEX5L, FAM185A-3, ABCD3, PEX5, ENSPTRP00000068866, ABCD1, PEX1-2
Protein import into peroxisome matrix: PEX10, PEX14, SCP2, PEX12, PEX13, PEX6, PEX7, PEX2, PEX1, ENSPTRP00000062904, PEX5L, FAM185A-3, PEX5, ENSPTRP00000068866, PEX1-2
Protein import into peroxisome matrix: PEX10, PEX14, PEX12, PEX13, PEX6, PEX7, PEX2, PEX1, PEX5L, PEX5
Peroxisome targeting sequence binding: PEX14, PEX13, PEX7, PEX5L, PEX5
Integral component of peroxisomal membrane, and Long-chain fatty acid import into peroxisome: PEX16, ABCD2, PXMP2, PEX11A, PEX11G, SLC25A17, PEX3, PEX19, PEX11B, ABCD3, ABCD1
Peroxisome membrane biogenesis, and Regulation of peroxisome size: PEX16, PEX11A, PEX3, PEX19, PEX11B
Organellar small ribosomal subunit: AURKAIP1, MRPS15, MRPS21, DAP3, MRPS16, CHCHD1, MRPS35, MRPS31, MRPS11, MRPS34, ERAL1, MRPS23, MRPS12, MTIF2, MRPS5, MRPS9, MRPS26, MRPS6, MRPS25, MRPS22, MRPS18C, MRPS30, MRPS18B, MRPS10, MRPS18A, MRPS24, MRPS17, MRPS33, MRPS2, PTCD3, ENSPTRP00000061817, MRPS33-2, LOC100615166, MRPS27, ENSPTRP00000072542, MTIF3, ENSPTRP00000082019, MRPS7, ENSPTRP00000083413, ENSPTRP00000084812, ENSPTRP00000086232, ENSPTRP00000086461, MRPS14, MRPS2-2, ENSPTRP00000088912
Claudin, and Maintenance of blood-brain barrier: CLDN19, PGLYRP3, PGLYRP4, ESAM, TJP1, CCDC102A, CLDN7, TJP3, CLDN17, CLDN8, CLDN14, CLDN11, CLDN1, CLDN16, CLDN22, CLDN24, SLC35F1, CLDN20, ABCA13, CLDN3, THSD7B, MARVELD3, OCLN, CLDN15, JAM2, CLDN23, CLDN25, CLDN4, CK820_G0031364-2, JAM3, CLDN2, CLDN4-2, CLDN12, CLDN12-2, CLDN3-2, F11R, EPCAM, CLDN9, CLDN34
Claudin, and Maintenance of blood-brain barrier: CLDN19, ESAM, TJP1, CLDN7, TJP3, CLDN8, CLDN14, CLDN11, CLDN1, CLDN16, CLDN22, CLDN24, CLDN20, CLDN3, MARVELD3, OCLN, CLDN15, JAM2, CLDN23, CLDN25, CLDN4, JAM3, CLDN2, CLDN12-2, CLDN3-2, F11R, EPCAM, CLDN9, CLDN34
Claudin, and Transmembrane glycoprotein EPCAM/Trop-2: CLDN19, ESAM, CLDN7, TJP3, CLDN8, CLDN14, CLDN11, CLDN1, CLDN16, CLDN22, CLDN24, CLDN20, CLDN3, OCLN, CLDN15, CLDN23, CLDN25, CLDN4, CLDN2, EPCAM, CLDN9, CLDN34
Claudin: CLDN19, TJP3, CLDN8, CLDN11, CLDN1, CLDN16, CLDN22, CLDN24, CLDN20, CLDN3, CLDN15, CLDN23, CLDN25, CLDN4, CLDN2, CLDN9, CLDN34
Claudin, conserved site: CLDN19, TJP3, CLDN11, CLDN1, CLDN16, CLDN22, CLDN20, CLDN3, CLDN23, CLDN4, CLDN2
Claudin, conserved site: TJP3, CLDN11, CLDN1, CLDN3, CLDN4, CLDN2
Claudin, conserved site: CLDN19, CLDN16, CLDN22, CLDN20, CLDN23
Organellar small ribosomal subunit: AURKAIP1, MRPS15, MRPS21, DAP3, MRPS16, CHCHD1, MRPS35, MRPS31, MRPS11, MRPS34, ERAL1, MRPS23, MRPS12, MRPS5, MRPS9, MRPS26, MRPS6, MRPS25, MRPS22, MRPS18C, MRPS30, MRPS18B, MRPS10, MRPS18A, MRPS24, MRPS33, MRPS2, PTCD3, ENSPTRP00000061817, MRPS33-2, LOC100615166, MRPS27, ENSPTRP00000082019, MRPS7, ENSPTRP00000083413, ENSPTRP00000084812, ENSPTRP00000086232, MRPS14, MRPS2-2
Mixed, incl. Hematopoietic stem cell migration to bone marrow, and Protein localization to bicellular tight junction: TJP1, MARVELD3, JAM2, JAM3, CLDN12-2, CLDN3-2, F11R
Mixed, incl. Animal peptidoglycan recognition proteins homologous to Bacteriophage T3 lysozyme., and Solute carrier family 35 member SLC35F1/F2/F6: PGLYRP3, PGLYRP4, CLDN17, SLC35F1, ABCA13, THSD7B
Organellar small ribosomal subunit: AURKAIP1, MRPS15, MRPS21, DAP3, MRPS16, CHCHD1, MRPS35, MRPS31, MRPS11, MRPS34, ERAL1, MRPS23, MRPS12, MRPS5, MRPS9, MRPS26, MRPS6, MRPS25, MRPS22, MRPS18C, MRPS30, MRPS18B, MRPS10, MRPS18A, MRPS24, MRPS2, PTCD3, ENSPTRP00000061817, MRPS27, ENSPTRP00000082019, MRPS7, ENSPTRP00000086232, MRPS14, MRPS2-2
Mixed, incl. Acyl CoA binding protein, and FAM124 domain: TRIM49B, LRP3, PDLIM3, NPTX2, SNX31, FAM124A, DOC2B, ENSPTRP00000075144, ADORA3, PMP2, ACBD7
Mixed, incl. FAM124 domain, and ZASP-like motif: LRP3, PDLIM3, FAM124A, DOC2B, PMP2, ACBD7
Benzodiazepine receptor binding, and Response to vitamin B1: ACBD3, TBC1D22A, TSPOAP1, TSPO, DBI
Organellar small ribosomal subunit: AURKAIP1, MRPS15, DAP3, MRPS16, CHCHD1, MRPS35, MRPS31, MRPS11, MRPS34, ERAL1, MRPS23, MRPS12, MRPS5, MRPS9, MRPS26, MRPS6, MRPS25, MRPS22, MRPS30, MRPS10, MRPS24, MRPS2, PTCD3, ENSPTRP00000061817, MRPS27, ENSPTRP00000082019, MRPS7, MRPS14, MRPS2-2
Cobalamin metabolic process, and Transport of RCbl within the body: CUBN, CBLIF, TCN1, AMN, ISLR, CD320, MCEE, TCN2, MMAA, ADAMTS16, LMBRD1, ABCD4, GPC2, ENPEP, FOLR2, PI15, PCDH7, MMACHC, MMAB, MMADHC
Cobalamin metabolic process, and Transport of RCbl within the body: CUBN, CBLIF, TCN1, AMN, CD320, MCEE, TCN2, MMAA, LMBRD1, ABCD4, MMACHC, MMAB, MMADHC
Cobalamin metabolic process: LMBRD1, ABCD4, MMACHC, MMAB, MMADHC
Cobalamin transport: CUBN, CBLIF, TCN1, AMN, CD320, TCN2
Organellar small ribosomal subunit: AURKAIP1, MRPS15, DAP3, CHCHD1, MRPS35, MRPS31, MRPS11, MRPS34, MRPS23, MRPS12, MRPS5, MRPS9, MRPS26, MRPS6, MRPS25, MRPS22, MRPS30, MRPS10, MRPS24, PTCD3, MRPS27, MRPS7, MRPS14
Mixed, incl. Protocadherin, and Glypican: ISLR, ADAMTS16, GPC2, PI15, PCDH7
Mixed, incl. Protein ufmylation, and Ribosome-associated ubiquitin-dependent protein catabolic process: UFC1, ODR4, ALKBH3, GPR137, CEP57, SLCO1B7, C1QL4, SLC7A1, CNMD, MAP4K5, TRIP4, ZNF598, BCKDK, MAP4K3, HSPA12B, ASCC2, AMIGO3, UFSP2, LECT2, UFL1, ASCC3, FERD3L, SP4, R3HCC1, PRRC2B, UBA5, DDRGK1, SLC26A8, TMEM196, UBL3, FNDC5, UFSP1, ENSPTRP00000066621, YPEL1, R3HDM1, ENSPTRP00000074149, PGAM2, UFM1, CK820_G0025552, GIGYF1, GPR180, CDCA7L, LOC741786, CK820_G0004769, CDK5RAP3, SP3, DBN1, ENSPTRP00000090384, MIER1, GIGYF1-2, ENOX2, HDLBP, ASCC1, ENSPTRP00000093929
Mixed, incl. Protein ufmylation, and Ribosome-associated ubiquitin-dependent protein catabolic process: UFC1, ODR4, ALKBH3, C1QL4, TRIP4, ZNF598, ASCC2, UFSP2, UFL1, ASCC3, R3HCC1, PRRC2B, UBA5, DDRGK1, UBL3, FNDC5, UFSP1, YPEL1, R3HDM1, ENSPTRP00000074149, UFM1, CK820_G0025552, GIGYF1, LOC741786, CK820_G0004769, CDK5RAP3, ENSPTRP00000090384, GIGYF1-2, ENOX2, ASCC1, ENSPTRP00000093929
Protein ufmylation, and Peptidase C78, ubiquitin fold modifier-specific peptidase 1/ 2: UFC1, ODR4, C1QL4, UFSP2, UFL1, R3HCC1, UBA5, DDRGK1, UBL3, FNDC5, UFSP1, YPEL1, UFM1, LOC741786, CDK5RAP3, ENSPTRP00000090384, ENOX2, ENSPTRP00000093929
Protein ufmylation, and Peptidase C78, ubiquitin fold modifier-specific peptidase 1/ 2: UFC1, ODR4, UFSP2, UFL1, UBA5, DDRGK1, UFSP1, UFM1, LOC741786, CDK5RAP3, ENSPTRP00000090384, ENSPTRP00000093929
Protein ufmylation: UFC1, UFL1, UBA5, DDRGK1, UFSP1, UFM1, CDK5RAP3
Organellar small ribosomal subunit: MRPS15, DAP3, MRPS35, MRPS31, MRPS11, MRPS34, MRPS23, MRPS12, MRPS5, MRPS9, MRPS26, MRPS6, MRPS22, MRPS10, PTCD3, MRPS27, MRPS7, MRPS14
